MapMan bin: RNA processing > messenger ribonucleoparticle (mRNP) export > TREX/THO mRNP trafficking complex > mRNA export adaptor activities > mRNA-binding adaptor (ALY/Tho4)
Species: Malus domestica
Database: MapMan bin assignment (PLAZA 5.0)
Identifier: 16.10.1.2.1
Parent bin: RNA processing > messenger ribonucleoparticle (mRNP) export > TREX/THO mRNP trafficking complex > mRNA export adaptor activities

Genes assigned to this bin (5):
MD17G1258100 MD09G1263100 MD11G1143800 MD07G1194100 MD03G1097200
